Lysine biosynthesis - Microvirga ossetica
KEGG pathway moc00300
Organism: Microvirga ossetica (Prokaryotes > Bacteria > Alphaproteobacteria > Microvirga)
Genes are placed on KEGG's reference pathway by orthology. The organism may not use every step.
Class: Metabolism > Amino acid metabolism

[Lysine biosynthesis, succinyl-DAP pathway, aspartate => lysine (module M00016, complete in this genome)]
1. L-Aspartate => 4-Phospho-L-aspartate. ATP + L-Aspartate <=> ADP + 4-Phospho-L-aspartate (R00480, EC 2.7.2.4). Catalysed by aspartate kinase: BB934_14695.
2. 4-Phospho-L-aspartate => L-Aspartate 4-semialdehyde. L-Aspartate 4-semialdehyde + Orthophosphate + NADP+ <=> 4-Phospho-L-aspartate + NADPH + H+ (R02291, EC 1.2.1.11). Catalysed by aspartate-semialdehyde dehydrogenase: BB934_13250.
3. L-Aspartate 4-semialdehyde => (2S,4S)-4-Hydroxy-2,3,4,5-tetrahydrodipicolinate. L-Aspartate 4-semialdehyde + Pyruvate <=> (2S,4S)-4-Hydroxy-2,3,4,5-tetrahydrodipicolinate + H2O (R10147, EC 4.3.3.7). Catalysed by 4-hydroxy-tetrahydrodipicolinate synthase: BB934_15160, BB934_42795, BB934_24930, BB934_39915, BB934_40045, BB934_40675, BB934_22615, BB934_16190.
4. (2S,4S)-4-Hydroxy-2,3,4,5-tetrahydrodipicolinate => 2,3,4,5-Tetrahydrodipicolinate. 2,3,4,5-Tetrahydrodipicolinate + NAD+ + H2O <=> (2S,4S)-4-Hydroxy-2,3,4,5-tetrahydrodipicolinate + NADH + H+ (R04198, EC 1.17.1.8). Catalysed by 4-hydroxy-tetrahydrodipicolinate reductase: BB934_10445, BB934_17065. Alternatively: 2,3,4,5-Tetrahydrodipicolinate + NADP+ + H2O <=> (2S,4S)-4-Hydroxy-2,3,4,5-tetrahydrodipicolinate + NADPH + H+ (R04199, EC 1.17.1.8). Catalysed by 4-hydroxy-tetrahydrodipicolinate reductase: BB934_10445, BB934_17065.
5. 2,3,4,5-Tetrahydrodipicolinate => N-Succinyl-2-L-amino-6-oxoheptanedioate. Succinyl-CoA + 2,3,4,5-Tetrahydrodipicolinate + H2O <=> CoA + N-Succinyl-2-L-amino-6-oxoheptanedioate (R04365, EC 2.3.1.117). Catalysed by 2,3,4,5-tetrahydropyridine-2,6-dicarboxylate N-succinyltransferase: BB934_17550.
6. N-Succinyl-2-L-amino-6-oxoheptanedioate <=> N-Succinyl-LL-2,6-diaminoheptanedioate. N-Succinyl-LL-2,6-diaminoheptanedioate + 2-Oxoglutarate <=> N-Succinyl-2-L-amino-6-oxoheptanedioate + L-Glutamate (R04475, EC 2.6.1.17). Catalysed by acetylornithine/N-succinyldiaminopimelate aminotransferase: BB934_07980; N-succinyldiaminopimelate aminotransferase: BB934_11895.
7. N-Succinyl-LL-2,6-diaminoheptanedioate => LL-2,6-Diaminoheptanedioate. N-Succinyl-LL-2,6-diaminoheptanedioate + H2O <=> Succinate + LL-2,6-Diaminoheptanedioate (R02734, EC 3.5.1.18). Catalysed by succinyl-diaminopimelate desuccinylase: BB934_17555.
8. LL-2,6-Diaminoheptanedioate <=> meso-2,6-Diaminoheptanedioate (R02735, EC 5.1.1.7). Catalysed by diaminopimelate epimerase: BB934_13085.
9. meso-2,6-Diaminoheptanedioate => L-Lysine. meso-2,6-Diaminoheptanedioate <=> L-Lysine + CO2 (R00451, EC 4.1.1.20). Catalysed by diaminopimelate decarboxylase: BB934_09440.

[Further reactions]
  meso-2,6-Diaminoheptanedioate => UDP-N-acetylmuramoyl-L-alanyl-gamma-D-glutamyl-meso-2,6-diaminopimelate. ATP + UDP-N-acetylmuramoyl-L-alanyl-D-glutamate + meso-2,6-Diaminoheptanedioate <=> ADP + Orthophosphate + UDP-N-acetylmuramoyl-L-alanyl-gamma-D-glutamyl-meso-2,6-diaminopimelate (R02788, EC 6.3.2.13). Catalysed by UDP-N-acetylmuramoyl-L-alanyl-D-glutamate--2,6-diaminopimelate ligase: BB934_19045.
  UDP-N-acetylmuramoyl-L-alanyl-gamma-D-glutamyl-meso-2,6-diaminopimelate => UDP-N-acetylmuramoyl-L-alanyl-D-glutamyl-6-carboxy-L-lysyl-D-alanyl-D-alanine. ATP + UDP-N-acetylmuramoyl-L-alanyl-gamma-D-glutamyl-meso-2,6-diaminopimelate + D-Alanyl-D-alanine <=> ADP + Orthophosphate + UDP-N-acetylmuramoyl-L-alanyl-D-glutamyl-6-carboxy-L-lysyl-D-alanyl-D-alanine (R04617, EC 6.3.2.10). Catalysed by UDP-N-acetylmuramoyl-tripeptide--D-alanyl-D-alanine ligase: BB934_19050.
  L-Homoserine <=> L-Aspartate 4-semialdehyde. L-Homoserine + NAD+ <=> L-Aspartate 4-semialdehyde + NADH + H+ (R01773, EC 1.1.1.3). Catalysed by homoserine dehydrogenase: BB934_01245.
  L-Homoserine <=> L-Aspartate 4-semialdehyde. L-Homoserine + NADP+ <=> L-Aspartate 4-semialdehyde + NADPH + H+ (R01775, EC 1.1.1.3). Catalysed by homoserine dehydrogenase: BB934_01245.

[Modules complete in this genome]
  Lysine biosynthesis, succinyl-DAP pathway, aspartate => lysine (M00016)
